Pathway: ABC transporters - Leptospirillum sp. Group II
KEGG pathway leg02010
Organism: Leptospirillum sp. Group II (Prokaryotes > Bacteria > Nitrospirota > Leptospirillum)
Projected from a reference pathway through KEGG orthologs, so not all of it need apply to this organism.
Class: Environmental Information Processing > Membrane transport

## Interactions and regulation (reference wiring, genes placed by orthology)
  Orthophosphate is linked to the complex of pstB + ABH19_12315 [pstA] + ABH19_12320 [pstC] + ABH19_12325 [pstS]/ABH19_13565 [pstS] (relation type not given).
  Lipopolysaccharide is linked to the complex of ABH19_04180 [wzt] + ABH19_04175 [wzm]/ABH19_09540 [wzm] (relation type not given).
  Lipoprotein is linked to the complex of ABH19_07125 [lolD] + ABH19_07120 [lolC_E_F] (relation type not given).
  Lipopolysaccharide is linked to the complex of ABH19_07975 [lptB] + ABH19_07095 [lptG] + ABH19_07090 [lptF] (relation type not given).
  Oligopeptide is linked to the complex of ABH19_01915 [oppC] + ABH19_01920 [oppB] + ABH19_06295 [oppA] (relation type not given).
  Phospholipid is linked to the complex of ABH19_06235 [mlaF]/ABH19_09170 [mlaF]/ABH19_12810 [mlaF] + ABH19_06240 [mlaE]/ABH19_09175 [mlaE]/ABH19_12815 [mlaE] + ABH19_06230 [mlaD]/ABH19_09165 [mlaD]/ABH19_12805 [mlaD] (relation type not given).

## Genes
  ABH19_06230: ABC transporter [K02067]
  ABH19_09165: mammalian cell entry protein [K02067]
  ABH19_12805: ABC transporter [K02067]
  ABH19_06240: ABC transporter permease [K02066]
  ABH19_09175: ABC transporter permease [K02066]
  ABH19_12815: ABC transporter permease [K02066]
  ABH19_06235: hypothetical protein [K02065]
  ABH19_09170: ABC transporter ATP-binding protein [K02065]
  ABH19_12810: ABC transporter [K02065]
  ABH19_12325: phosphate ABC transporter substrate-binding protein [K02040]
  ABH19_13565: hypothetical protein [K02040]
  ABH19_12320: phosphate ABC transporter permease [K02037]
  ABH19_12315: phosphate ABC transporter permease [K02038]
  pstB (ABH19_12310): phosphate ABC transporter ATP-binding protein [K02036; EC 7.3.2.1]
  ABH19_06295: oligopeptide ABC transporter [K15580]
  ABH19_01920: oligopeptide ABC transporter [K15581]
  ABH19_01915: peptide ABC transporter permease [K15582]
  ABH19_04175: sugar ABC transporter permease [K09690]
  ABH19_09540: sugar ABC transporter permease [K09690]
  ABH19_04180: sugar ABC transporter ATP-binding protein [K09691; EC 7.5.2.14]
  ABH19_07120: lipoprotein releasing system transmembrane protein LolC/E family [K09808]
  ABH19_07125: ABC transporter ATP-binding protein [K09810; EC 7.6.2.-]
  ABH19_07090: permease [K07091]
  ABH19_07095: permease [K11720]
  ABH19_07975: sugar ABC transporter ATP-binding protein [K06861; EC 7.5.2.5]
  ABH19_07350: ABC transporter ATP-binding protein [K11085; EC 7.5.2.6]
